One subsystem of Gut microbiome atlas model msp_0219, a genome-scale metabolic model of unclassified Bacteroides (metagenomic species pangenome msp_0219): 16 reactions.
The model file names no subsystems; reactions are grouped by the subsystem or pathway that their identifiers have in BiGG, VMH, KEGG or MetaCyc, so a group may be only a fragment of its pathway.

1. (R)-Mevalonate:NAD+ oxidoreductase (CoA-acetylating), EC 1.1.1.88
   2 NAD + CoA + Mevalonic acid ⇌ 2 NADH + 2 H+ + HMG-CoA  (cytosol)

2. ATP:(R)-5-phosphomevalonate phosphotransferase, EC 2.7.4.2
   ATP + 5-phosphomevalonate ⇌ ADP + 5-diphosphomevalonate  (cytosol)

3. ATP:(R)-5-diphosphomevalonate carboxy-lyase (dehydrating), EC 4.1.1.33
   ATP + 5-diphosphomevalonate → ADP + Phosphate + CO2 + Isopentenyldiphosphate  (cytosol)

4. Isopentenyl-diphosphate delta3-delta2-isomerase, EC 5.3.3.2
   Isopentenyldiphosphate ⇌ DMAPP  (cytosol)

5. Dimethylallyl-diphosphate:isopentenyl-diphosphate, EC 2.5.1.1, 2.5.1.10, 2.5.1.29
   Isopentenyldiphosphate + DMAPP → PPi + Geranyldiphosphate  (cytosol)

6. Geranyl-diphosphate:isopentenyl-diphosphate geranyltrans-transferase, EC 2.5.1.1, 2.5.1.10, 2.5.1.29
   Isopentenyldiphosphate + Geranyldiphosphate → PPi + Farnesyldiphosphate  (cytosol)

7. trans,trans-Farnesyl-diphosphate:isopentenyl-diphosphate, EC 2.5.1.29
   Isopentenyldiphosphate + Farnesyldiphosphate → PPi + Geranylgeranyl diphosphate  (cytosol)

8. Hexaprenyl-pyrophosphate-synthase, EC 2.5.1.83
   3 Isopentenyldiphosphate + Farnesyldiphosphate → 3 PPi + all-trans-Hexaprenyl diphosphate  (cytosol)

9. di-trans,poly-cis-Decaprenyl-diphosphate:isopentenyl-diphosphate, EC 2.5.1.31
   7 Isopentenyldiphosphate + trans,trans,cis-Geranylgeranyl diphosphate → 7 PPi + Bactoprenyl diphosphate  (cytosol)

10. CTP: 2-C-Methyl-D-erythritol 4-phosphate cytidylyltransferase, EC 2.7.7.60
   CTP + 2-C-methyl-D-erythritol4-phosphate ⇌ PPi + 4--cytidine5-diphospho-2-C-methyl-D-erythritol  (cytosol)

11. ATP: 4-(Cytidine 5'-diphospho)-2-C-methyl-D-erythritol, EC 2.7.1.148
   ATP + 4--cytidine5-diphospho-2-C-methyl-D-erythritol ⇌ ADP + 2-phospho-4--cytidine5-diphospho-2-C-methyl-D-erythritol  (cytosol)

12. 2-Phospho-4-(cytidine 5'-diphospho)-2-C-methyl-D-erythritol, EC 4.6.1.12
   CMP + 2-C-methyl-D-erythritol2-4-cyclodiphosphate → 2-phospho-4--cytidine5-diphospho-2-C-methyl-D-erythritol  (cytosol)

13. 1-Deoxy-D-xylulose-5-phosphate isomeroreductase, EC 1.1.1.267
   NADP + 2-C-methyl-D-erythritol4-phosphate ⇌ NADPH + H+ + 1-deoxy-D-xylulose5-phosphate  (cytosol)

14. (E)-4-hydroxy-3-methylbut-2-en-1-yl-diphosphate:oxidized ferredoxinoxidoreductase (hydrating), EC 1.17.7.1
   2-C-methyl-D-erythritol2-4-cyclodiphosphate + 2 Reducedferredoxin ⇌ H2O + 1-Hydroxy-2-methyl-2-butenyl 4-diphosphate + 2 Oxidizedferredoxin  (cytosol)

15. isopentenyl-diphosphate:NAD(P)+ oxidoreductase, EC 1.17.1.2
   NADPH + H+ + 1-Hydroxy-2-methyl-2-butenyl 4-diphosphate → H2O + NADP + Isopentenyldiphosphate  (cytosol)

16. 1-hydroxy-2-methyl-2-(E)-butenyl 4-diphosphate reductase (dmpp), EC 1.17.1.2
   NADH + H+ + 1-Hydroxy-2-methyl-2-butenyl 4-diphosphate → H2O + NAD + DMAPP  (cytosol)

Subsystem: Terpenoid backbone biosynthesis